DTTP biosynthesis in Acidisphaera rubrifaciens HS-AP3

Class: Pyrimidine metabolism. Proteins placed by automatic annotation (unreviewed entries).

Member: thymidylate synthase (FAD) (EC 2.1.1.148). Genes: thyX (Asru_0162_02, A0A0D6P4T3)
  dUMP + (6R)-5,10-methylene-5,6,7,8-tetrahydrofolate + NADPH + H(+) = dTMP + (6S)-5,6,7,8-tetrahydrofolate + NADP(+) [RHEA:29043]
